Organism: Elaeis guineensis
Source: MapMan bin assignment (PLAZA 5.0)

Genes assigned to this bin (2):
- p5.00_sc01839_p0002
- p5.00_sc00044_p0009

MapMan bin: Lipid metabolism > lipid degradation > phospholipase activities > phospholipase D activities > phospholipase D (PLD-epsilon)
Identifier: 5.7.2.4.4
Parent bin: Lipid metabolism > lipid degradation > phospholipase activities > phospholipase D activities
